# Redox homeostasis > glutathione-based redox regulation > glutathione S-transferase activities > class phi glutathione S-transferase

Organism: Lupinus albus
Source: MapMan bin assignment (PLAZA 5.0)

Genes assigned to this bin (8):
- Lalb_Chr15g0085181
- Lalb_Chr10g0106541
- Lalb_Chr10g0106531
- Lalb_Chr12g0208741
- Lalb_Chr07g0189051
- Lalb_Chr01g0008471
- Lalb_Chr07g0189071
- Lalb_Chr15g0081631

Identifier: 10.3.3.4
Parent bin: Redox homeostasis > glutathione-based redox regulation > glutathione S-transferase activities
